Organism: Sequoiadendron giganteum
Source: MapMan bin assignment (PLAZA 5.0)

Genes assigned to this bin (2):
- SEGI_34871
- SEGI_10917

MapMan bin: RNA biosynthesis > transcriptional regulation > transcriptional repression > LEUNIG-SEUSS repressor complex > adapter component SEU/SLK
Identifier: 15.5.51.6.2
Parent bin: RNA biosynthesis > transcriptional regulation > transcriptional repression > LEUNIG-SEUSS repressor complex
